Organism: Desulfomicrobium apsheronum. Proteins placed by automatic annotation (unreviewed entries).

Sub-pathway: 4-methyl-5-(2-phosphoethyl)-thiazole from 5-(2-hydroxyethyl)-4-methylthiazole
Step 1 of 1: hydroxyethylthiazole kinase (EC 2.7.1.50). Genes: thiM (SAMN04488082_10875, A0A1I3UST6)
  5-(2-hydroxyethyl)-4-methylthiazole + ATP = 4-methyl-5-(2-phosphooxyethyl)-thiazole + ADP + H(+) [RHEA:24212]

Sub-pathway: thiamine phosphate from 4-amino-2-methyl-5-diphosphomethylpyrimidine and 4-methyl-5-(2-phosphoethyl)-thiazole
Step 1 of 1: thiamine phosphate synthase (EC 2.5.1.3). Genes: thiE (SAMN04488082_10876, A0A1I3UP15), thiE (SAMN04488082_12274, A0A1I3Z6A8)
  2-[(2R,5Z)-2-carboxy-4-methylthiazol-5(2H)-ylidene]ethyl phosphate + 4-amino-2-methyl-5-(diphosphooxymethyl)pyrimidine + 2 H(+) = thiamine phosphate + CO2 + diphosphate [RHEA:47844]
  2-(2-carboxy-4-methylthiazol-5-yl)ethyl phosphate + 4-amino-2-methyl-5-(diphosphooxymethyl)pyrimidine + 2 H(+) = thiamine phosphate + CO2 + diphosphate [RHEA:47848]
  4-methyl-5-(2-phosphooxyethyl)-thiazole + 4-amino-2-methyl-5-(diphosphooxymethyl)pyrimidine + H(+) = thiamine phosphate + diphosphate [RHEA:22328]

Not placed at a step:
Member: phosphomethylpyrimidine synthase (EC 4.1.99.17). Genes: thiC (SAMN04488082_105175, A0A1I3TD65)
  5-amino-1-(5-phospho-beta-D-ribosyl)imidazole + S-adenosyl-L-methionine = 4-amino-2-methyl-5-(phosphooxymethyl)pyrimidine + CO + 5'-deoxyadenosine + formate + L-methionine + 3 H(+) [RHEA:24840]
Member: thiazole synthase (EC 2.8.1.10). Genes: thiG (SAMN04488082_12271, A0A1I3Z776)
  [ThiS sulfur-carrier protein]-C-terminal-Gly-aminoethanethioate + 2-iminoacetate + 1-deoxy-D-xylulose 5-phosphate = [ThiS sulfur-carrier protein]-C-terminal Gly-Gly + 2-[(2R,5Z)-2-carboxy-4-methylthiazol-5(2H)-ylidene]ethyl phosphate + 2 H2O + H(+) [RHEA:26297]
Other members. Genes: SAMN04488082_10877 (A0A1I3UTH8)

Pathway: thiamine diphosphate biosynthesis (cofactor biosynthesis) in Desulfomicrobium apsheronum.
